# Vesicle trafficking > endocytic trafficking > ESCRT-mediated sorting > ESCRT-regulatory factor (ISTL)

Organism: Selaginella moellendorffii
Source: MapMan bin assignment (PLAZA 5.0)

Genes assigned to this bin (3):
- SMO117G0181
- SMO356G0389
- SMO364G0725

Identifier: 22.4.1.5
Parent bin: Vesicle trafficking > endocytic trafficking > ESCRT-mediated sorting
